Organism: Chenopodium quinoa
Source: MapMan bin assignment (PLAZA 5.0)

Genes assigned to this bin (2):
- LOC110724595 (DNA gyrase subunit A, chloroplastic/mitochondrial-like)
- AUR62034097

MapMan bin: Cell cycle organisation > organellar DNA replication > DNA gyrase complex > subunit A
Identifier: 13.5.3.1
Parent bin: Cell cycle organisation > organellar DNA replication > DNA gyrase complex
